Organism: Arabidopsis thaliana
Source: MapMan bin assignment (Mercator4 X4, Ensembl Plants 39)

Methylesterase (62):
- AT1G05310 (Pectin lyase-like superfamily protein)
- AT1G11370 (Pectin lyase-like superfamily protein)
- AT1G11590 (Plant invertase/pectin methylesterase inhibitor superfamily)
- AT1G23200 (Plant invertase/pectin methylesterase inhibitor superfamily)
- AT2G19150 (Pectin lyase-like superfamily protein)
- AT2G26440 (Plant invertase/pectin methylesterase inhibitor superfamily)
- AT2G26450 (Plant invertase/pectin methylesterase inhibitor superfamily)
- AT2G36700 (Pectin lyase-like superfamily protein)
- AT2G36710 (Pectin lyase-like superfamily protein)
- AT2G45220 (Plant invertase/pectin methylesterase inhibitor superfamily)
- AT2G47280 (Pectin lyase-like superfamily protein)
- AT2G47550 (Plant invertase/pectin methylesterase inhibitor superfamily)
- AT3G05610 (Plant invertase/pectin methylesterase inhibitor superfamily)
- AT3G05620 (Plant invertase/pectin methylesterase inhibitor superfamily)
- AT3G06830 (Plant invertase/pectin methylesterase inhibitor superfamily)
- AT3G10720 (Plant invertase/pectin methylesterase inhibitor superfamily)
- AT3G17060 (Pectin lyase-like superfamily protein)
- AT3G24130 (Pectin lyase-like superfamily protein)
- AT3G27980 (Plant invertase/pectin methylesterase inhibitor superfamily)
- AT3G43270 (Plant invertase/pectin methylesterase inhibitor superfamily)
- AT3G47400 (Plant invertase/pectin methylesterase inhibitor superfamily)
- AT3G49220 (Plant invertase/pectin methylesterase inhibitor superfamily)
- AT3G60730 (Plant invertase/pectin methylesterase inhibitor superfamily)
- AT4G02300 (Plant invertase/pectin methylesterase inhibitor superfamily)
- AT4G02320 (Plant invertase/pectin methylesterase inhibitor superfamily)
- AT4G03930 (Plant invertase/pectin methylesterase inhibitor superfamily)
- AT4G15980 (Plant invertase/pectin methylesterase inhibitor superfamily)
- AT4G33230 (Plant invertase/pectin methylesterase inhibitor superfamily)
- AT5G04960 (Plant invertase/pectin methylesterase inhibitor superfamily)
- AT5G04970 (Plant invertase/pectin methylesterase inhibitor superfamily)
- AT5G07410 (Pectin lyase-like superfamily protein)
- AT5G07420 (Pectin lyase-like superfamily protein)
- AT5G07430 (Pectin lyase-like superfamily protein)
- AT5G09760 (Plant invertase/pectin methylesterase inhibitor superfamily)
- AT5G18990 (Pectin lyase-like superfamily protein)
- AT5G19730 (Pectin lyase-like superfamily protein)
- AT5G20860 (Plant invertase/pectin methylesterase inhibitor superfamily)
- AT5G26810 (Pectin lyase-like superfamily protein)
- AT5G27870 (Plant invertase/pectin methylesterase inhibitor superfamily)
- AT5G49180 (Plant invertase/pectin methylesterase inhibitor superfamily)
- AT5G51490 (Plant invertase/pectin methylesterase inhibitor superfamily)
- AT5G51500 (Plant invertase/pectin methylesterase inhibitor superfamily)
- AT5G61680 (Pectin lyase-like superfamily protein)
- AT5G64640 (Plant invertase/pectin methylesterase inhibitor superfamily)
- ATPMEPCRB (Plant invertase/pectin methylesterase inhibitor superfamily)
- ATPMEPCRC (pectinesterase family protein)
- ATPMEPCRD (Plant invertase/pectin methylesterase inhibitor superfamily)
- PE11 (pectinesterase 11)
- PME1
- PME2 (pectin methylesterase 2)
- PME38 (pectin methylesterase 38)
- PME44 (pectin methylesterase 44)
- PME61 (pectin methylesterase 61)
- PME7 (pectin methylesterase 7)
- PMEPCRA (methylesterase PCR A)
- PMEPCRF (pectin methylesterase PCR fragment F)
- PPME1 (Pectin lyase-like superfamily protein)
- QRT1 (Pectin lyase-like superfamily protein)
- RHS12 (root hair specific 12)
- VGD1 (Plant invertase/pectin methylesterase inhibitor superfamily)
- VGDH1 (Plant invertase/pectin methylesterase inhibitor superfamily)
- VGDH2 (VANGUARD-like protein)

Methylesterase inhibitor (2):
- PMEI1 (pectin methylesterase inhibitor 1)
- PMEI2 (pectin methylesterase inhibitor 2)

MapMan bin: Cell wall > pectin > homogalacturonan > modification and degradation
Identifier: 21.3.1.2
Parent bin: Cell wall > pectin > homogalacturonan
Child terms with annotated genes: Cell wall > pectin > homogalacturonan > modification and degradation > pectin methylesterase (62); Cell wall > pectin > homogalacturonan > modification and degradation > pectin methylesterase inhibitor (2)
